UTP and CTP dephosphorylation II

Organism: Zea mays Ki3
Source: MaizeGDB_E2P2_Ki3 E2P2 pathway table (computationally predicted pathway/genome database)

Identifier: PWY-7177
Synonyms: pyrimidine nucleotides dephosphorylation
Pathway class: UTP and CTP Dephosphorylation
Evidence in the reference record: computational

Summary (from the reference record of this pathway):
The key enzyme of this pathway is apyrase (EC 3.6.1.5, apyrase). Apyrases are active against both di- and triphosphate nucleotides (NDPs and NTPs) and hydrolyze NTPs to nucleotide monophosphates (NMPs) in two distinct successive phosphate-releasing steps, with NDPs as intermediates. They are widely distributed in eukaryotic cells from yeast [PMID 10409709] to mammals [PMID 9556635], but similar enzymes have also been reported in bacteria [PMID 15576788]. They differ from ATPases, which specifically hydrolyze ATP, by hydrolyzing both ATP and ADP (although the relative rates of ATP and ADP hydrolysis differ depending on the species) [PMID 8611638]. Apyrases can be divided into ecto-apyrases, in which the catalytic domain is outside the cell [PMID 7721538], and endo-apyrases, with the catalytic site inside the cell [PMID 8611638]. Ecto-apyrases participate in neurotransmission, blood platelet aggregation, and pressure regulation. Endo-apyrases are involved in protein glycosylation and sugar level control and in regulation of membrane integrity. Apyrases are well studied in lower [PMID 8703025, 10409709, 12686557] and higher eukaryotes [PMID 9364474, 11985621, 15122917, 16752921], and less so in plants [PMID 8579614, 17434987]. They appear to be absent from bacteria and archaea. Apyrases are involved in many functions, and the pathway may be utilized in different capacities depending on specific cases. One case that has been studied involves protein and lipid glycosylation within the Golgi apparatus. NDP-sugars are synthesized in the cytosol and translocated into the Golgi lumen via specific membrane carriers. After transfer of sugar residues to proteins and lipids by galactosyltransferases, the resulting NDPs is likely hydrolyzed by the apyrases to NMPs. In this way, the NDPs, which are highly inhibitory to galactosyltransferases, do not accumulate in the lumen of the Golgi apparatus. The NMPs then exit the Golgi lumen by exchange with new cytosolic NDP-sugars via an anti-porter [PMID 9204706, 10409709].

Reaction steps:
1. ATP + UTP + L-glutamine + H2O => 2 H+ + ADP + phosphate + CTP + L-glutamate (EC 6.3.4.2; CTPSYN-RXN)
   enzyme: CTP synthase (glutamine hydrolyzing), encoded by Zm00029ab118590, Zm00029ab141920, Zm00029ab163720, Zm00029ab167920, Zm00029ab310540, Zm00029ab359240, Zm00029ab373690, Zm00029ab374900
2. 2 H2O + CTP => 2 H+ + 2 phosphate + CMP (EC 3.6.1.5; RXN-12200)
   enzyme: apyrase, encoded by Zm00029ab015990, Zm00029ab023950, Zm00029ab042560, Zm00029ab114930, Zm00029ab116100, Zm00029ab162270, Zm00029ab174100, Zm00029ab188340, Zm00029ab202600, Zm00029ab230220, Zm00029ab294400, Zm00029ab304040, Zm00029ab338440, Zm00029ab346160, Zm00029ab408750, Zm00029ab422780
3. 2 H2O + UTP => 2 H+ + 2 phosphate + UMP (EC 3.6.1.5; RXN-12199)
   enzyme: apyrase, encoded by Zm00029ab015990, Zm00029ab023950, Zm00029ab042560, Zm00029ab114930, Zm00029ab116100, Zm00029ab162270, Zm00029ab174100, Zm00029ab188340, Zm00029ab202600, Zm00029ab230220, Zm00029ab294400, Zm00029ab304040, Zm00029ab338440, Zm00029ab346160, Zm00029ab408750, Zm00029ab422780

Genes (24): Zm00029ab118590, Zm00029ab141920, Zm00029ab163720, Zm00029ab167920, Zm00029ab310540, Zm00029ab359240, Zm00029ab373690, Zm00029ab374900, Zm00029ab015990, Zm00029ab023950, Zm00029ab042560, Zm00029ab114930, Zm00029ab116100, Zm00029ab162270, Zm00029ab174100, Zm00029ab188340, Zm00029ab202600, Zm00029ab230220, Zm00029ab294400, Zm00029ab304040, Zm00029ab338440, Zm00029ab346160, Zm00029ab408750, Zm00029ab422780
